Organism: Actinomadura luteofluorescens. Proteins placed by automatic annotation (unreviewed entries).

Member: 5-amino-6-(D-ribitylamino)uracil--L-tyrosine 4-hydroxyphenyl transferase (EC 2.5.1.147); 7,8-didemethyl-8-hydroxy-5-deazariboflavin synthase (EC 4.3.1.32). Genes: BJY14_005431 (A0A7Y9JI98)
  5-amino-6-(D-ribitylamino)uracil + L-tyrosine + S-adenosyl-L-methionine = 5-amino-5-(4-hydroxybenzyl)-6-(D-ribitylimino)-5,6-dihydrouracil + 2-iminoacetate + 5'-deoxyadenosine + L-methionine + H(+) [RHEA:55200]
  5-amino-5-(4-hydroxybenzyl)-6-(D-ribitylimino)-5,6-dihydrouracil + S-adenosyl-L-methionine = 7,8-didemethyl-8-hydroxy-5-deazariboflavin + 5'-deoxyadenosine + L-methionine + NH4(+) + H(+) [RHEA:55204]

Pathway: coenzyme F0 biosynthesis (cofactor biosynthesis) in Actinomadura luteofluorescens.
